MapMan bin: Protein biosynthesis > mRNA quality control
Species: Triticum aestivum
Database: MapMan bin assignment (PLAZA 5.0)
Identifier: 17.3
Parent bin: Protein biosynthesis
Child terms with annotated genes: Protein biosynthesis > mRNA quality control > Exon Junction complex (EJC) (44); Protein biosynthesis > mRNA quality control > NMD Nonsense-Mediated Decay (39); Protein biosynthesis > mRNA quality control > NGD No-Go Decay (29)

Protein biosynthesis > mRNA quality control > Exon Junction complex (EJC) (44):
LOC123044136 LOC123047366 LOC123052015 LOC123055162 LOC123061401 LOC123062049 LOC123063510 LOC123064344 LOC123070046 LOC123072613 LOC123078499 LOC123079160 LOC123080804 LOC123082082 LOC123085354 LOC123085420 LOC123086003 LOC123087161 LOC123090803 LOC123092620 LOC123092690 LOC123095811 LOC123097449 LOC123097929 LOC123097989
LOC123103420 LOC123111024 LOC123113865 LOC123123367 LOC123129193 LOC123140120 LOC123146354 LOC123147642 LOC123160491 LOC123167633 LOC123179857 LOC123180367 LOC123185516 LOC123187881 LOC123191014 LOC780666 TraesCS1A03G0863900 TraesCS2A03G0677700 TraesCS3B03G0825500

Protein biosynthesis > mRNA quality control > NMD Nonsense-Mediated Decay (39):
LOC100125704, LOC123043472, LOC123044375, LOC123044827, LOC123045534, LOC123046082, LOC123051331, LOC123052735, LOC123053380, LOC123053616, LOC123053966, LOC123059327, LOC123063390, LOC123075574, LOC123080605, LOC123087157, LOC123090806, LOC123091050, LOC123095813, LOC123103310, LOC123111500, LOC123120719, LOC123127702, LOC123129082, LOC123130325,
LOC123137553, LOC123139977, LOC123144893, LOC123146250, LOC123150117, LOC123165128, LOC123172463, LOC123172566, LOC123174147, LOC123181822, LOC123188157, LOC123188489, LOC123189288, LOC123189860

Protein biosynthesis > mRNA quality control > NGD No-Go Decay (29):
- LOC123190012 (ankyrin repeat and zinc finger domain-containing protein 1)
- LOC123119741 (nuclear export mediator factor Nemf)
- LOC123047409 (HBS1-like protein)
- LOC123046604 (elongation factor 1-alpha)
- LOC123123953 (E3 ubiquitin-protein ligase listerin)
- LOC123191047 (HBS1-like protein)
- LOC123134780 (protein PELOTA 1-like)
- LOC123104415 (transcription factor 25)
- LOC123054472 (HBS1-like protein)
- LOC123046250 (ankyrin repeat and zinc finger domain-containing protein 1)
- LOC123112686 (transcription factor 25)
- LOC123110751 (nuclear export mediator factor Nemf)
- LOC123047004 (protein PELOTA 1)
- LOC123190678 (protein PELOTA 1)
- LOC123054120 (ankyrin repeat and zinc finger domain-containing protein 1)
- LOC123141986 (protein PELOTA 1)
- LOC123102560 (nuclear export mediator factor Nemf)
- LOC123141984 (protein PELOTA 1-like)
- LOC123114417 (E3 ubiquitin-protein ligase listerin)
- LOC123087509 (E3 ubiquitin-protein ligase listerin)
- LOC123122178 (transcription factor 25)
- LOC123190335 (HBS1-like protein)
- LOC123131161 (protein PELOTA 1)
- LOC123131160 (protein PELOTA 1-like)
- LOC123066048 (protein PELOTA 1-like)
- LOC123054835 (protein PELOTA 1)
- LOC123075100 (protein PELOTA 1)
- LOC123131164 (protein PELOTA 1-like)
- LOC123055211 (HBS1-like protein)
